EMBL GEMs Prevotella scopos JCM 17725 W2052: Glycerophospholipid metabolism
Organism: Prevotella scopos JCM 17725 W2052
104 reactions and 8 genes.
The model file names no subsystems; reactions are grouped by the subsystem or pathway that their identifiers have in BiGG, VMH, KEGG or MetaCyc, so a group may be only a fragment of its pathway.

1. Diacylglycerol kinase (n-C16:1)
   1,2-Diacyl-sn-glycerol (dihexadec-9-enoyl, n-C16:1) + ATP -> ADP + H+ + 1,2-dihexadec-9-enoyl-sn-glycerol 3-phosphate  (cytosol)

2. CDP-diacylglycerol synthetase (n-C16:1), EC 2.7.7.41
   CTP + H+ + 1,2-dihexadec-9-enoyl-sn-glycerol 3-phosphate -> CDP-1,2-dihexadec-9-enoylglycerol + Diphosphate  (cytosol)
   Genes: WP_025838064.1 or WP_025838358.1

3. Phosphatidylglycerol synthase (n-C16:1), EC 2.7.8.5
   CDP-1,2-dihexadec-9-enoylglycerol + Glycerol 3-phosphate -> CMP + H+ + Phosphatidylglycerophosphate (dihexadec-9-enoyl, n-C16:1)  (cytosol)

4. Phosphatidylserine syntase (n-C16:1), EC 2.7.8.8
   CDP-1,2-dihexadec-9-enoylglycerol + L-Serine -> CMP + H+ + Phosphatidylserine (dihexadec-9-enoyl, n-C16:1)  (cytosol)
   Genes: WP_025837364.1

5. Phosphatidylserine decarboxylase (n-C16:1), EC 4.1.1.65
   H+ + Phosphatidylserine (dihexadec-9-enoyl, n-C16:1) -> CO2 + Phosphatidylethanolamine (dihexadec-9enoyl, n-C16:1)  (cytosol)
   Genes: WP_025837366.1

6. Diacylglycerol kinase (n-C18:0)
   1,2-Diacyl-sn-glycerol (dioctadecanoyl, n-C18:0) + ATP -> ADP + H+ + 1,2-dioctadecanoyl-sn-glycerol 3-phosphate  (cytosol)

7. CDP-diacylglycerol synthetase (n-C18:0), EC 2.7.7.41
   CTP + H+ + 1,2-dioctadecanoyl-sn-glycerol 3-phosphate -> CDP-1,2-dioctadecanoylglycerol + Diphosphate  (cytosol)
   Genes: WP_025838064.1 or WP_025838358.1

8. Phosphatidylglycerol synthase (n-C18:0), EC 2.7.8.5
   CDP-1,2-dioctadecanoylglycerol + Glycerol 3-phosphate -> CMP + H+ + Phosphatidylglycerophosphate (dioctadecanoyl, n-C18:0)  (cytosol)

9. Phosphatidylserine syntase (n-C18:0), EC 2.7.8.8
   CDP-1,2-dioctadecanoylglycerol + L-Serine -> CMP + H+ + Phosphatidylserine (dioctadecanoyl, n-C18:0)  (cytosol)
   Genes: WP_025837364.1

10. Phosphatidylserine decarboxylase (n-C18:0), EC 4.1.1.65
   H+ + Phosphatidylserine (dioctadecanoyl, n-C18:0) -> CO2 + Phosphatidylethanolamine (dioctadecanoyl, n-C18:0)  (cytosol)
   Genes: WP_025837366.1

11. Diacylglycerol kinase (n-C18:1)
   1,2-Diacyl-sn-glycerol (dioctadec-11-enoyl, n-C18:1) + ATP -> ADP + H+ + 1,2-dioctadec-11-enoyl-sn-glycerol 3-phosphate  (cytosol)

12. CDP-diacylglycerol synthetase (n-C18:1), EC 2.7.7.41
   CTP + H+ + 1,2-dioctadec-11-enoyl-sn-glycerol 3-phosphate -> CDP-1,2-dioctadec-11-enoylglycerol + Diphosphate  (cytosol)
   Genes: WP_025838064.1 or WP_025838358.1

13. Phosphatidylglycerol synthase (n-C18:1), EC 2.7.8.5
   CDP-1,2-dioctadec-11-enoylglycerol + Glycerol 3-phosphate -> CMP + H+ + Phosphatidylglycerophosphate (dioctadec-11-enoyl, n-C18:1)  (cytosol)

14. Phosphatidylserine syntase (n-C18:1), EC 2.7.8.8
   CDP-1,2-dioctadec-11-enoylglycerol + L-Serine -> CMP + H+ + Phosphatidylserine (dioctadec-11-enoyl, n-C18:1)  (cytosol)
   Genes: WP_025837364.1

15. Phosphatidylserine decarboxylase (n-C18:1), EC 4.1.1.65
   H+ + Phosphatidylserine (dioctadec-11-enoyl, n-C18:1) -> CO2 + Phosphatidylethanolamine (dioctadec-11-enoyl, n-C18:1)  (cytosol)
   Genes: WP_025837366.1

16. Lysophospholipase L2 (2-acylglycerophosphoethanolamine, n-C12:0)
   2-Acyl-sn-glycero-3-phosphoethanolamine (n-C12:0) + H2O -> Dodecanoate (n-C12:0) + Sn-Glycero-3-phosphoethanolamine + H+  (cytosol)

17. 2-acyl-glycerophospho-glycerol acyltransferase (n-C12:0)
   2-Acyl-sn-glycero-3-phosphoglycerol (n-C12:0) + ATP + Dodecanoate (n-C12:0) -> AMP + Phosphatidylglycerol (didodecanoyl, n-C12:0) + Diphosphate  (cytosol)
   Genes: WP_025839483.1

18. Glycerophosphodiester phosphodiesterase (Glycerophosphoethanolamine), EC 3.1.4.46
   Sn-Glycero-3-phosphoethanolamine + H2O -> Ethanolamine + Glycerol 3-phosphate + H+  (cytosol)
   Genes: WP_025836562.1

19. Glycerol-3-phosphate acyltransferase (C12:0), EC 2.3.1.15
   Dodecanoyl-ACP (n-C12:0ACP) + Glycerol 3-phosphate -> 1-dodecanoyl-sn-glycerol 3-phosphate + Acyl carrier protein  (cytosol)

20. 1-tetradecanoyl-sn-glycerol 3-phosphate O-acyltransferase (n-C12:0), EC 2.3.1.51
   1-dodecanoyl-sn-glycerol 3-phosphate + Dodecanoyl-ACP (n-C12:0ACP) -> Acyl carrier protein + 1,2-didodecanoyl-sn-glycerol 3-phosphate  (cytosol)
   Genes: WP_025838232.1

21. CDP-diacylglycerol synthetase (n-C12:0), EC 2.7.7.41
   CTP + H+ + 1,2-didodecanoyl-sn-glycerol 3-phosphate -> CDP-1,2-didodecanoylglycerol + Diphosphate  (cytosol)
   Genes: WP_025838064.1 or WP_025838358.1

22. Phosphatidylglycerol synthase (n-C12:0), EC 2.7.8.5
   CDP-1,2-didodecanoylglycerol + Glycerol 3-phosphate -> CMP + H+ + Phosphatidylglycerophosphate (didodecanoyl, n-C12:0)  (cytosol)

23. Phosphatidylserine syntase (n-C12:0), EC 2.7.8.8
   CDP-1,2-didodecanoylglycerol + L-Serine -> CMP + H+ + Phosphatidylserine (didodecanoyl, n-C12:0)  (cytosol)
   Genes: WP_025837364.1

24. Phosphatidylserine decarboxylase (n-C12:0), EC 4.1.1.65
   H+ + Phosphatidylserine (didodecanoyl, n-C12:0) -> CO2 + Phosphatidylethanolamine (didodecanoyl, n-C12:0)  (cytosol)
   Genes: WP_025837366.1

25. Glycerol-3-phosphate acyltransferase (C14:0), EC 2.3.1.15
   Glycerol 3-phosphate + Myristoyl-ACP (n-C14:0ACP) -> 1-tetradecanoyl-sn-glycerol 3-phosphate + Acyl carrier protein  (cytosol)

26. 1-tetradecanoyl-sn-glycerol 3-phosphate O-acyltransferase (n-C14:0), EC 2.3.1.51
   1-tetradecanoyl-sn-glycerol 3-phosphate + Myristoyl-ACP (n-C14:0ACP) -> Acyl carrier protein + 1,2-ditetradecanoyl-sn-glycerol 3-phosphate  (cytosol)
   Genes: WP_025838232.1

27. CDP-diacylglycerol synthetase (n-C14:0), EC 2.7.7.41
   CTP + H+ + 1,2-ditetradecanoyl-sn-glycerol 3-phosphate -> CDP-1,2-ditetradecanoylglycerol + Diphosphate  (cytosol)
   Genes: WP_025838064.1 or WP_025838358.1

28. Phosphatidylglycerol synthase (n-C14:0)
   CDP-1,2-ditetradecanoylglycerol + Glycerol 3-phosphate -> CMP + H+ + Phosphatidylglycerophosphate (ditetradecanoyl, n-C14:0)  (cytosol)

29. Phosphatidylserine syntase (n-C14:0)
   CDP-1,2-ditetradecanoylglycerol + L-Serine -> CMP + H+ + Phosphatidylserine (ditetradecanoyl, n-C14:0)  (cytosol)
   Genes: WP_025837364.1

30. Phosphatidylserine decarboxylase (n-C14:0)
   H+ + Phosphatidylserine (ditetradecanoyl, n-C14:0) -> CO2 + Phosphatidylethanolamine (ditetradecanoyl, n-C14:0)  (cytosol)
   Genes: WP_025837366.1

31. Glycerol-3-phosphate acyltransferase (C14:1), EC 2.3.1.15
   Glycerol 3-phosphate + Cis-tetradec-7-enoyl-[acyl-carrier protein] (n-C14:1) -> 1-tetradec-7-enoyl-sn-glycerol 3-phosphate + Acyl carrier protein  (cytosol)

32. 1-tetradec-7-enoyl-sn-glycerol 3-phosphate O-acyltransferase (n-C14:1), EC 2.3.1.51
   1-tetradec-7-enoyl-sn-glycerol 3-phosphate + Cis-tetradec-7-enoyl-[acyl-carrier protein] (n-C14:1) -> Acyl carrier protein + 1,2-ditetradec-7-enoyl-sn-glycerol 3-phosphate  (cytosol)
   Genes: WP_025838232.1

33. CDP-diacylglycerol synthetase (n-C14:1), EC 2.7.7.41
   CTP + H+ + 1,2-ditetradec-7-enoyl-sn-glycerol 3-phosphate -> CDP-1,2-ditetradec-7-enoylglycerol + Diphosphate  (cytosol)
   Genes: WP_025838358.1

34. Phosphatidylglycerol synthase (n-C14:1)
   CDP-1,2-ditetradec-7-enoylglycerol + Glycerol 3-phosphate -> CMP + H+ + Phosphatidylglycerophosphate (ditetradec-7-enoyl, n-C14:1)  (cytosol)

35. Phosphatidylserine syntase (n-C14:1)
   CDP-1,2-ditetradec-7-enoylglycerol + L-Serine -> CMP + H+ + Phosphatidylserine (ditetradec-7-enoyl, n-C14:1)  (cytosol)
   Genes: WP_025837364.1

36. Phosphatidylserine decarboxylase (n-C14:1)
   H+ + Phosphatidylserine (ditetradec-7-enoyl, n-C14:1) -> CO2 + Phosphatidylethanolamine (ditetradec-7-enoyl, n-C14:1)  (cytosol)
   Genes: WP_025837366.1

37. Glycerol-3-phosphate acyltransferase (C16:0), EC 2.3.1.15
   Glycerol 3-phosphate + Palmitoyl-ACP (n-C16:0ACP) -> 1-hexadecanoyl-sn-glycerol 3-phosphate + Acyl carrier protein  (cytosol)

38. 1-hexadecanoyl-sn-glycerol 3-phosphate O-acyltransferase (n-C16:0), EC 2.3.1.51
   1-hexadecanoyl-sn-glycerol 3-phosphate + Palmitoyl-ACP (n-C16:0ACP) -> Acyl carrier protein + 1,2-dihexadecanoyl-sn-glycerol 3-phosphate  (cytosol)
   Genes: WP_025838232.1

39. CDP-diacylglycerol synthetase (n-C16:0), EC 2.7.7.41
   CTP + H+ + 1,2-dihexadecanoyl-sn-glycerol 3-phosphate -> CDP-1,2-dihexadecanoylglycerol + Diphosphate  (cytosol)
   Genes: WP_025838064.1 or WP_025838358.1

40. Phosphatidylglycerol synthase (n-C16:0), EC 2.7.8.5
   CDP-1,2-dihexadecanoylglycerol + Glycerol 3-phosphate -> CMP + H+ + Phosphatidylglycerophosphate (dihexadecanoyl, n-C16:0)  (cytosol)

41. Phosphatidylserine syntase (n-C16:0), EC 2.7.8.8
   CDP-1,2-dihexadecanoylglycerol + L-Serine -> CMP + H+ + Phosphatidylserine (dihexadecanoyl, n-C16:0)  (cytosol)
   Genes: WP_025837364.1

42. Phosphatidylserine decarboxylase (n-C16:0), EC 4.1.1.65
   H+ + Phosphatidylserine (dihexadecanoyl, n-C16:0) -> CO2 + Phosphatidylethanolamine (dihexadecanoyl, n-C16:0)  (cytosol)
   Genes: WP_025837366.1

43. Glycerol-3-phosphate acyltransferase (C16:1), EC 2.3.1.15
   Glycerol 3-phosphate + Cis-hexadec-9-enoyl-[acyl-carrier protein] (n-C16:1) -> 1-hexadec-9-enoyl-sn-glycerol 3-phosphate + Acyl carrier protein  (cytosol)

44. 1-hexadec-7-enoyl-sn-glycerol 3-phosphate O-acyltransferase (n-C16:1), EC 2.3.1.51
   1-hexadec-9-enoyl-sn-glycerol 3-phosphate + Cis-hexadec-9-enoyl-[acyl-carrier protein] (n-C16:1) -> Acyl carrier protein + 1,2-dihexadec-9-enoyl-sn-glycerol 3-phosphate  (cytosol)
   Genes: WP_025838232.1

45. Glycerol-3-phosphate acyltransferase (C18:0), EC 2.3.1.15
   Glycerol 3-phosphate + Octadecanoyl-ACP (n-C18:0ACP) -> 1-octadecanoyl-sn-glycerol 3-phosphate + Acyl carrier protein  (cytosol)

46. 1-octadecanoyl-sn-glycerol 3-phosphate O-acyltransferase (n-C18:0), EC 2.3.1.51
   1-octadecanoyl-sn-glycerol 3-phosphate + Octadecanoyl-ACP (n-C18:0ACP) -> Acyl carrier protein + 1,2-dioctadecanoyl-sn-glycerol 3-phosphate  (cytosol)
   Genes: WP_025838232.1

47. Glycerol-3-phosphate acyltransferase (C18:1), EC 2.3.1.15
   Glycerol 3-phosphate + Cis-octadec-11-enoyl-[acyl-carrier protein] (n-C18:1) -> 1-octadec-11-enoyl-sn-glycerol 3-phosphate + Acyl carrier protein  (cytosol)

48. 1-octadec-7-enoyl-sn-glycerol 3-phosphate O-acyltransferase (n-C18:1), EC 2.3.1.51
   1-octadec-11-enoyl-sn-glycerol 3-phosphate + Cis-octadec-11-enoyl-[acyl-carrier protein] (n-C18:1) -> Acyl carrier protein + 1,2-dioctadec-11-enoyl-sn-glycerol 3-phosphate  (cytosol)
   Genes: WP_025838232.1

49. Glycerol-3-phosphate dehydrogenase (NAD), EC 1.1.1.94
   Glycerol 3-phosphate + Nicotinamide adenine dinucleotide <-> Dihydroxyacetone phosphate + H+ + Nicotinamide adenine dinucleotide - reduced  (cytosol)
   Genes: WP_025839175.1

50. Lysophospholipase L2 (2-acylglycerophosphoethanolamine, n-C14:0)
   2-Acyl-sn-glycero-3-phosphoethanolamine (n-C14:0) + H2O -> Sn-Glycero-3-phosphoethanolamine + H+ + Tetradecanoate (n-C14:0)  (cytosol)

51. 2-acyl-glycerophospho-ethanolamine acyltransferase (n-C14:0)
   2-Acyl-sn-glycero-3-phosphoethanolamine (n-C14:0) + ATP + Tetradecanoate (n-C14:0) -> AMP + Phosphatidylethanolamine (ditetradecanoyl, n-C14:0) + Diphosphate  (cytosol)
   Genes: WP_025839483.1

52. 2-acyl-glycerophospho-glycerol acyltransferase (n-C14:0)
   2-Acyl-sn-glycero-3-phosphoglycerol (n-C14:0) + ATP + Tetradecanoate (n-C14:0) -> AMP + Phosphatidylglycerol (ditetradecanoyl, n-C14:0) + Diphosphate  (cytosol)
   Genes: WP_025839483.1

53. Lysophospholipase L2 (2-acylglycerophosphoethanolamine, n-C14:1)
   2-Acyl-sn-glycero-3-phosphoethanolamine (n-C14:1) + H2O -> Sn-Glycero-3-phosphoethanolamine + H+ + Tetradecenoate (n-C14:1)  (cytosol)

54. 2-acyl-glycerophospho-ethanolamine acyltransferase (n-C14:1)
   2-Acyl-sn-glycero-3-phosphoethanolamine (n-C14:1) + ATP + Tetradecenoate (n-C14:1) -> AMP + Phosphatidylethanolamine (ditetradec-7-enoyl, n-C14:1) + Diphosphate  (cytosol)
   Genes: WP_025839483.1

55. 2-acyl-glycerophospho-glycerol acyltransferase (n-C14:1)
   2-Acyl-sn-glycero-3-phosphoglycerol (n-C14:1) + ATP + Tetradecenoate (n-C14:1) -> AMP + Phosphatidylglycerol (ditetradec-7-enoyl, n-C14:1) + Diphosphate  (cytosol)
   Genes: WP_025839483.1

56. Lysophospholipase L2 (2-acylglycerophosphoethanolamine, n-C18:0), EC 3.1.1.5
   2-Acyl-sn-glycero-3-phosphoethanolamine (n-C18:0) + H2O -> Sn-Glycero-3-phosphoethanolamine + H+ + Octadecanoate (n-C18:0)  (cytosol)

57. 2-acyl-glycerophospho-ethanolamine acyltransferase (n-C18:0), EC 2.3.1.40
   2-Acyl-sn-glycero-3-phosphoethanolamine (n-C18:0) + ATP + Octadecanoate (n-C18:0) -> AMP + Phosphatidylethanolamine (dioctadecanoyl, n-C18:0) + Diphosphate  (cytosol)
   Genes: WP_025839483.1

58. 2-acyl-glycerophospho-glycerol acyltransferase (n-C18:0)
   2-Acyl-sn-glycero-3-phosphoglycerol (n-C18:0) + ATP + Octadecanoate (n-C18:0) -> AMP + Phosphatidylglycerol (dioctadecanoyl, n-C18:0) + Diphosphate  (cytosol)
   Genes: WP_025839483.1

59. Lysophospholipase L2 (2-acylglycerophosphoglycerol, n-C12:0)
   2-Acyl-sn-glycero-3-phosphoglycerol (n-C12:0) + H2O -> Dodecanoate (n-C12:0) + Glycerophosphoglycerol + H+  (cytosol)

60. Glycerophosphodiester phosphodiesterase (Glycerophosphoglycerol), EC 3.1.4.46
   Glycerophosphoglycerol + H2O -> Glycerol + Glycerol 3-phosphate + H+  (cytosol)
   Genes: WP_025836562.1

61. Lysophospholipase L2 (2-acylglycerophosphoglycerol, n-C14:0)
   2-Acyl-sn-glycero-3-phosphoglycerol (n-C14:0) + H2O -> Glycerophosphoglycerol + H+ + Tetradecanoate (n-C14:0)  (cytosol)

62. Lysophospholipase L2 (2-acylglycerophosphoglycerol, n-C14:1)
   2-Acyl-sn-glycero-3-phosphoglycerol (n-C14:1) + H2O -> Glycerophosphoglycerol + H+ + Tetradecenoate (n-C14:1)  (cytosol)

63. Lysophospholipase L2 (2-acylglycerophosphoglycerol, n-C16:0)
   2-Acyl-sn-glycero-3-phosphoglycerol (n-C16:0) + H2O -> Glycerophosphoglycerol + H+ + Hexadecanoate (n-C16:0)  (cytosol)

64. 2-acyl-glycerophospho-ethanolamine acyltransferase (n-C16:0), EC 2.3.1.40
   2-Acyl-sn-glycero-3-phosphoethanolamine (n-C16:0) + ATP + Hexadecanoate (n-C16:0) -> AMP + Phosphatidylethanolamine (dihexadecanoyl, n-C16:0) + Diphosphate  (cytosol)
   Genes: WP_025839483.1

65. 2-acyl-glycerophospho-glycerol acyltransferase (n-C16:0)
   2-Acyl-sn-glycero-3-phosphoglycerol (n-C16:0) + ATP + Hexadecanoate (n-C16:0) -> AMP + Phosphatidylglycerol (dihexadecanoyl, n-C16:0) + Diphosphate  (cytosol)
   Genes: WP_025839483.1

66. Lysophospholipase L2 (2-acylglycerophosphoglycerol, n-C16:1)
   2-Acyl-sn-glycero-3-phosphoglycerol (n-C16:1) + H2O -> Glycerophosphoglycerol + H+ + Hexadecenoate (n-C16:1)  (cytosol)

67. 2-acyl-glycerophospho-glycerol acyltransferase (n-C16:1)
   2-Acyl-sn-glycero-3-phosphoglycerol (n-C16:1) + ATP + Hexadecenoate (n-C16:1) -> AMP + Phosphatidylglycerol (dihexadec-9-enoyl, n-C16:1) + Diphosphate  (cytosol)
   Genes: WP_025839483.1

68. Lysophospholipase L2 (2-acylglycerophosphoglycerol, n-C18:0)
   2-Acyl-sn-glycero-3-phosphoglycerol (n-C18:0) + H2O -> Glycerophosphoglycerol + H+ + Octadecanoate (n-C18:0)  (cytosol)

69. Lysophospholipase L2 (2-acylglycerophosphoglycerol, n-C18:1)
   2-Acyl-sn-glycero-3-phosphoglycerol (n-C18:1) + H2O -> Glycerophosphoglycerol + H+ + Octadecenoate (n-C18:1)  (cytosol)

70. 2-acyl-glycerophospho-glycerol acyltransferase (n-C18:1)
   2-Acyl-sn-glycero-3-phosphoglycerol (n-C18:1) + ATP + Octadecenoate (n-C18:1) -> AMP + Phosphatidylglycerol (dioctadec-11-enoyl, n-C18:1) + Diphosphate  (cytosol)
   Genes: WP_025839483.1

71. Phosphatidate phosphatase (periplasmic, n-C16:1)
   H2O + 1,2-dihexadec-9-enoyl-sn-glycerol 3-phosphate -> 1,2-Diacyl-sn-glycerol (dihexadec-9-enoyl, n-C16:1) + Phosphate  (periplasm)

72. Phosphatidate phosphatase (periplasmic, n-C18:0)
   H2O + 1,2-dioctadecanoyl-sn-glycerol 3-phosphate -> 1,2-Diacyl-sn-glycerol (dioctadecanoyl, n-C18:0) + Phosphate  (periplasm)

73. Phosphatidate phosphatase (periplasmic, n-C18:1)
   H2O + 1,2-dioctadec-11-enoyl-sn-glycerol 3-phosphate -> 1,2-Diacyl-sn-glycerol (dioctadec-11-enoyl, n-C18:1) + Phosphate  (periplasm)

74. Phosphatidylglycerol phosphate phosphatase (periplasm, n-C14:0), EC 3.1.3.27
   H2O + Phosphatidylglycerophosphate (didodecanoyl, n-C12:0) -> Phosphatidylglycerol (didodecanoyl, n-C12:0) + Phosphate  (periplasm)

75. Phospholipase A1 (phosphatidylglycerol, n-C12:0) (periplasm)
   H2O + Phosphatidylglycerol (didodecanoyl, n-C12:0) -> 2-Acyl-sn-glycero-3-phosphoglycerol (n-C12:0) + Dodecanoate (n-C12:0) + H+  (periplasm)

76. Phosphatidylglycerol phosphate phosphatase (periplasm, n-C14:0)
   H2O + Phosphatidylglycerophosphate (ditetradecanoyl, n-C14:0) -> Phosphatidylglycerol (ditetradecanoyl, n-C14:0) + Phosphate  (periplasm)

77. Phospholipase A1 (phosphatidylglycerol, n-C14:0) (periplasm)
   H2O + Phosphatidylglycerol (ditetradecanoyl, n-C14:0) -> 2-Acyl-sn-glycero-3-phosphoglycerol (n-C14:0) + H+ + Tetradecanoate (n-C14:0)  (periplasm)

78. Phosphatidylglycerol phosphate phosphatase (periplasm, n-C14:1)
   H2O + Phosphatidylglycerophosphate (ditetradec-7-enoyl, n-C14:1) -> Phosphatidylglycerol (ditetradec-7-enoyl, n-C14:1) + Phosphate  (periplasm)

79. Phospholipase A1 (phosphatidylglycerol, n-C14:1) (periplasm)
   H2O + Phosphatidylglycerol (ditetradec-7-enoyl, n-C14:1) -> 2-Acyl-sn-glycero-3-phosphoglycerol (n-C14:1) + H+ + Tetradecenoate (n-C14:1)  (periplasm)

80. Phosphatidylglycerol phosphate phosphatase (periplasm, n-C16:0), EC 3.1.3.27
   H2O + Phosphatidylglycerophosphate (dihexadecanoyl, n-C16:0) -> Phosphatidylglycerol (dihexadecanoyl, n-C16:0) + Phosphate  (periplasm)

81. Phospholipase A1 (phosphatidylglycerol, n-C16:0) (periplasm)
   H2O + Phosphatidylglycerol (dihexadecanoyl, n-C16:0) -> 2-Acyl-sn-glycero-3-phosphoglycerol (n-C16:0) + H+ + Hexadecanoate (n-C16:0)  (periplasm)

82. Phosphatidylglycerol phosphate phosphatase (periplasm, n-C16:1), EC 3.1.3.27
   H2O + Phosphatidylglycerophosphate (dihexadec-9-enoyl, n-C16:1) -> Phosphatidylglycerol (dihexadec-9-enoyl, n-C16:1) + Phosphate  (periplasm)

83. Phospholipase A1 (phosphatidylglycerol, n-C16:1) (periplasm)
   H2O + Phosphatidylglycerol (dihexadec-9-enoyl, n-C16:1) -> 2-Acyl-sn-glycero-3-phosphoglycerol (n-C16:1) + H+ + Hexadecenoate (n-C16:1)  (periplasm)

84. Phosphatidylglycerol phosphate phosphatase (periplasm, n-C18:0), EC 3.1.3.27
   H2O + Phosphatidylglycerophosphate (dioctadecanoyl, n-C18:0) -> Phosphatidylglycerol (dioctadecanoyl, n-C18:0) + Phosphate  (periplasm)

85. Phospholipase A1 (phosphatidylglycerol, n-C18:0) (periplasm)
   H2O + Phosphatidylglycerol (dioctadecanoyl, n-C18:0) -> 2-Acyl-sn-glycero-3-phosphoglycerol (n-C18:0) + H+ + Octadecanoate (n-C18:0)  (periplasm)

86. Phosphatidylglycerol phosphate phosphatase (periplasm, n-C18:1), EC 3.1.3.27
   H2O + Phosphatidylglycerophosphate (dioctadec-11-enoyl, n-C18:1) -> Phosphatidylglycerol (dioctadec-11-enoyl, n-C18:1) + Phosphate  (periplasm)

87. Phospholipase A1 (phosphatidylglycerol, n-C18:1) (periplasm)
   H2O + Phosphatidylglycerol (dioctadec-11-enoyl, n-C18:1) -> 2-Acyl-sn-glycero-3-phosphoglycerol (n-C18:1) + H+ + Octadecenoate (n-C18:1)  (periplasm)

88. Phospholipase A1 (phosphatidylethanolamine, n-C12:0) (periplasm)
   H2O + Phosphatidylethanolamine (didodecanoyl, n-C12:0) -> 2-Acyl-sn-glycero-3-phosphoethanolamine (n-C12:0) + Dodecanoate (n-C12:0) + H+  (periplasm)

89. Phospholipase A1 (phosphatidylethanolamine, n-C14:0) (periplasm)
   H2O + Phosphatidylethanolamine (ditetradecanoyl, n-C14:0) -> 2-Acyl-sn-glycero-3-phosphoethanolamine (n-C14:0) + H+ + Tetradecanoate (n-C14:0)  (periplasm)

90. Phospholipase A1 (phosphatidylethanolamine, n-C14:1) (periplasm)
   H2O + Phosphatidylethanolamine (ditetradec-7-enoyl, n-C14:1) -> 2-Acyl-sn-glycero-3-phosphoethanolamine (n-C14:1) + H+ + Tetradecenoate (n-C14:1)  (periplasm)

91. Phospholipase A1 (phosphatidylethanolamine, n-C18:0) (periplasm), EC 3.1.1.32
   H2O + Phosphatidylethanolamine (dioctadecanoyl, n-C18:0) -> 2-Acyl-sn-glycero-3-phosphoethanolamine (n-C18:0) + H+ + Octadecanoate (n-C18:0)  (periplasm)

92. Phospholipase A2 (phosphatidate, n-C12:0) (periplasm), EC 3.1.1.4
   H2O + 1,2-didodecanoyl-sn-glycerol 3-phosphate -> 1-dodecanoyl-sn-glycerol 3-phosphate + Dodecanoate (n-C12:0) + H+  (periplasm)

93. Lysophospholipase L1 (2-acylglycerophosphotidate, n-C12:0) (periplasm), EC 3.1.1.5
   1-dodecanoyl-sn-glycerol 3-phosphate + H2O -> Dodecanoate (n-C12:0) + Glycerol 3-phosphate + H+  (periplasm)

94. Phospholipase A2 (phosphatidate, n-C14:0) (periplasm), EC 3.1.1.4
   H2O + 1,2-ditetradecanoyl-sn-glycerol 3-phosphate -> 1-tetradecanoyl-sn-glycerol 3-phosphate + H+ + Tetradecanoate (n-C14:0)  (periplasm)

95. Lysophospholipase L1 (2-acylglycerophosphotidate, n-C14:0) (periplasm), EC 3.1.1.5
   1-tetradecanoyl-sn-glycerol 3-phosphate + H2O -> Glycerol 3-phosphate + H+ + Tetradecanoate (n-C14:0)  (periplasm)

96. Phospholipase A2 (phosphatidate, n-C14:1) (periplasm), EC 3.1.1.4
   H2O + 1,2-ditetradec-7-enoyl-sn-glycerol 3-phosphate -> 1-tetradec-7-enoyl-sn-glycerol 3-phosphate + H+ + Tetradecenoate (n-C14:1)  (periplasm)

97. Lysophospholipase L1 (2-acylglycerophosphotidate, n-C14:1) (periplasm), EC 3.1.1.5
   1-tetradec-7-enoyl-sn-glycerol 3-phosphate + H2O -> Glycerol 3-phosphate + H+ + Tetradecenoate (n-C14:1)  (periplasm)

98. Phospholipase A2 (phosphatidate, n-C16:0) (periplasm), EC 3.1.1.4
   H2O + 1,2-dihexadecanoyl-sn-glycerol 3-phosphate -> 1-hexadecanoyl-sn-glycerol 3-phosphate + H+ + Hexadecanoate (n-C16:0)  (periplasm)

99. Lysophospholipase L1 (2-acylglycerophosphotidate, n-C16:0) (periplasm), EC 3.1.1.5
   1-hexadecanoyl-sn-glycerol 3-phosphate + H2O -> Glycerol 3-phosphate + H+ + Hexadecanoate (n-C16:0)  (periplasm)

100. Phospholipase A2 (phosphatidate, n-C18:1) (periplasm)
   H2O + 1,2-dioctadec-11-enoyl-sn-glycerol 3-phosphate -> 1-octadec-11-enoyl-sn-glycerol 3-phosphate + H+ + Octadecenoate (n-C18:1)  (periplasm)

101. Lysophospholipase L1 (2-acylglycerophosphotidate, n-C18:1) (periplasm)
   1-octadec-11-enoyl-sn-glycerol 3-phosphate + H2O -> Glycerol 3-phosphate + H+ + Octadecenoate (n-C18:1)  (periplasm)

102. Phospholipase A2 (phosphatidylethanolamine, n-C16:0) (periplasm)
   H2O + Phosphatidylethanolamine (dihexadecanoyl, n-C16:0) -> 1-Acyl-sn-glycero-3-phosphoethanolamine (n-C16:0) + H+ + Hexadecanoate (n-C16:0)  (periplasm)

103. Lysophospholipase L1 (2-acylglycerophosphoethanolamine, n-C16:0) (periplasm)
   1-Acyl-sn-glycero-3-phosphoethanolamine (n-C16:0) + H2O -> Sn-Glycero-3-phosphoethanolamine + H+ + Hexadecanoate (n-C16:0)  (periplasm)

104. Sulfite reductase
   5 H+ + 3 Nicotinamide adenine dinucleotide - reduced + Sulfite -> 3 H2O + Hydrogen sulfide + 3 Nicotinamide adenine dinucleotide  (cytosol)